Organism: Brenneria roseae subsp. americana. Proteins placed by automatic annotation (unreviewed entries).

Member: glutathione gamma-glutamate hydrolase (EC 3.4.19.13); gamma-glutamyltransferase (EC 2.3.2.2). Genes: ggt (B4923_15165, A0A2U1TN66)
  glutathione + H2O = L-cysteinylglycine + L-glutamate [RHEA:28807]
  an N-terminal (5-L-glutamyl)-[peptide] + an alpha-amino acid = 5-L-glutamyl amino acid + an N-terminal L-alpha-aminoacyl-[peptide] [RHEA:23904]
  an S-substituted glutathione + H2O = an S-substituted L-cysteinylglycine + L-glutamate [RHEA:59468]

Pathway: glutathione metabolism (sulfur metabolism) in Brenneria roseae subsp. americana.
